DUMP biosynthesis in Lysobacter antibioticus

Class: Pyrimidine metabolism. Proteins placed by automatic annotation (unreviewed entries).

Sub-pathway: dUMP from dCTP (dUTP route)
Step 1 of 2: dCTP deaminase (EC 3.5.4.13). Genes: dcd (LA76x_2081, A0A0S2F9L2)
  dCTP + H2O + H(+) = dUTP + NH4(+) [RHEA:22680]
Step 2 of 2: dUTP diphosphatase (EC 3.6.1.23). Genes: dut (LA76x_4632, A0A0S2E3A6)
  dUTP + H2O = dUMP + diphosphate + H(+) [RHEA:10248]
